Mureine biosynthesis in Mahella australiensis 50-1 BON

Genome GCF_000213255.1 (Clostridia); 11 of 11 orthologous groups present.

- MurA, UDP-N-acetylglucosamine enolpyruvyl transferase (COG0766; EC 2.5.1.7): MAHAU_RS01645 (WP_013779981.1, 418 aa), MAHAU_RS07940 (WP_013781206.1, 416 aa), MAHAU_RS08875 (WP_013781391.1, 428 aa)
  phosphoenolpyruvate + UDP-N-acetyl-alpha-D-glucosamine = UDP-N-acetyl-3-O-(1-carboxyvinyl)-alpha-D-glucosamine + phosphate
- MurB, UDP-N-acetylmuramate dehydrogenase (COG0812; 1.3.1.98): MAHAU_RS09125 (WP_013781438.1, 305 aa)
  UDP-N-acetyl-alpha-D-muramate + NADP(+) = UDP-N-acetyl-3-O-(1-carboxyvinyl)-alpha-D-glucosamine + NADPH + H(+)
- MurC, UDP-N-acetylmuramate-alanine ligase (COG0773; EC 6.3.2.8): MAHAU_RS05005 (WP_013780634.1, 469 aa)
  UDP-N-acetyl-alpha-D-muramate + L-alanine + ATP = UDP-N-acetyl-alpha-D-muramoyl-L-alanine + ADP + phosphate + H(+)
- MurD, UDP-N-acetylmuramoylalanine-D-glutamate ligase (COG0771; EC 6.3.2.9): MAHAU_RS07955 (WP_013781209.1, 452 aa)
  UDP-N-acetyl-alpha-D-muramoyl-L-alanine + D-glutamate + ATP = UDP-N-acetyl-alpha-D-muramoyl-L-alanyl-D-glutamate + ADP + phosphate + H(+)
- MurE, UDP-N-acetylmuramyl tripeptide synthase (COG0769; EC 6.3.2.13): MAHAU_RS05710 (WP_013780774.1, 879 aa), MAHAU_RS07970 (WP_013781212.1, 484 aa)
  UDP-N-acetyl-alpha-D-muramoyl-L-alanyl-D-glutamate + meso-2,6-diaminopimelate + ATP = UDP-N-acetyl-alpha-D-muramoyl-L-alanyl-gamma-D-glutamyl-meso-2,6-diaminopimelate + ADP + phosphate + H(+)
- MurF, UDP-N-acetylmuramyl pentapeptide synthase (COG0770; EC 6.3.2.10): MAHAU_RS07965 (WP_013781211.1, 464 aa)
  UDP-N-acetyl-alpha-D-muramoyl-L-alanyl-gamma-D-glutamyl-L-lysine + D-alanyl-D-alanine + ATP = UDP-N-acetyl-alpha-D-muramoyl-L-alanyl-gamma-D-glutamyl-L-lysyl-D-alanyl-D-alanine + ADP + phosphate + H(+)
- Rfe, UDP-N-acetylmuramyl pentapeptide phosphotransferase/UDP-N-acetylglucosamine-1-phosphate transferase (COG0472; EC 2.7.8.13): MAHAU_RS07960 (WP_013781210.1, 333 aa)
  UDP-N-acetyl-alpha-D-muramoyl-L-alanyl-gamma-D-glutamyl-L-lysyl-D-alanyl-D-alanine + di-trans,octa-cis-undecaprenyl phosphate = Mur2Ac(oyl-L-Ala-gamma-D-Glu-L-Lys-D-Ala-D-Ala)-di-trans,octa-cis-undecaprenyl diphosphate + UMP
- MurG, UDP-N-acetylglucosamine:LPS N-acetylglucosamine transferase (COG0707; EC 2.4.1.227): MAHAU_RS07945 (WP_013781207.1, 376 aa)
  Mur2Ac(oyl-L-Ala-gamma-D-Glu-L-Lys-D-Ala-D-Ala)-di-trans,octa-cis-undecaprenyl diphosphate + UDP-N-acetyl-alpha-D-glucosamine = beta-D-GlcNAc-(1->4)-Mur2Ac(oyl-L-Ala-gamma-D-Glu-L-Lys-D-Ala-D-Ala)-di-trans,octa-cis-undecaprenyl diphosphate + UDP + H(+)
- MurI, Glutamate racemase (COG0796; EC 5.1.1.3): MAHAU_RS07785 (WP_013781175.1, 268 aa)
  L-glutamate = D-glutamate
- DdlA, D-alanine-D-alanine ligase (COG1181; EC 6.3.2.4): MAHAU_RS05710 (WP_013780774.1, 879 aa), MAHAU_RS07790 (WP_013781176.1, 360 aa)
  2 D-alanine + ATP = D-alanyl-D-alanine + ADP + phosphate + H(+)
- Alr, Alanine racemase (COG0787; EC 5.1.1.1): MAHAU_RS10860 (WP_013781776.1, 376 aa), MAHAU_RS11070 (WP_013781817.1, 366 aa)
  L-alanine = D-alanine
